DTTP biosynthesis in Massilia aurea

Class: Pyrimidine metabolism. Proteins placed by automatic annotation (unreviewed entries).

Member: thymidylate synthase (EC 2.1.1.45). Genes: thyA (NM04_03915, A0A422QPY5), thyA (HD842_001096, A0A7X0CCF3)
  dUMP + (6R)-5,10-methylene-5,6,7,8-tetrahydrofolate = 7,8-dihydrofolate + dTMP [RHEA:12104]
